Path2Models BMID000000140992: Alanine, aspartate and glutamate metabolism
Organism: Haliangium ochraceum (strain DSM 14365 / JCM 11303 / SMP-2)
32 reactions and 58 genes.
The model assigns no subsystems; reactions are grouped by the KEGG pathway of their KEGG reaction, so a group may be only a fragment of its pathway. Arrows are two-way because the pipeline did not curate directions.

- H2O + L-glutamine zwitterion + 5-phosphoribosyl diphosphate <-> diphosphate(3-) + 5-phosphonato-D-ribosylaminium(1-) + L-glutamate in the intracellular. 5-phosphoribosylamine:diphosphate phospho-alpha-D-ribosyltransferase (glutamate-amidating) (EC 2.4.2.14), encoded by Hoch_5556 or MetaCyc_GI43_5601_MONOMER. KEGG R01072.
- H2O + 2 ATP + L-glutamine zwitterion + bicarbonate <-> 2 H(+) + carbamoyl phosphate(2-) + 2 ADP + L-glutamate + phosphate in the intracellular. hydrogen-carbonate:L-glutamine amido-ligase (ADP-forming, carbamate-phosphorylating) (EC 6.3.5.5), encoded by Hoch_3947 or Hoch_4206 or MetaCyc_GI43_1869_MONOMER or MetaCyc_GI43_2100_MONOMER or MetaCyc_GI43_2116_MONOMER or MetaCyc_GI43_2767_MONOMER or MetaCyc_GI43_3973_MONOMER or MetaCyc_GI43_4239_MONOMER. KEGG R00575.
- H(+) + N-carbamoyl-L-aspartate(2-) + phosphate <-> carbamoyl phosphate(2-) + L-aspartate(1-) in the intracellular. carbamoyl-phosphate:L-aspartate carbamoyltransferase (EC 2.1.3.2), encoded by Hoch_5324 or MetaCyc_GI43_5366_MONOMER. KEGG R01397.
- H(+) + IMP(2-) + L-aspartate(1-) + GTP <-> 2 H(+) + GDP(2-) + N(6)-(1,2-dicarboxylatoethyl)-AMP(4-) + phosphate in the intracellular. IMP:L-aspartate ligase (GDP-forming) (EC 6.3.4.4), encoded by Hoch_0610 or Hoch_4469 or MetaCyc_GI43_622_MONOMER or MetaCyc_GI43_4503_MONOMER. KEGG R01135.
- AMP + fumarate(2-) <-> N(6)-(1,2-dicarboxylatoethyl)-AMP(4-) in the intracellular. N6-(1,2-dicarboxyethyl)AMP AMP-lyase (fumarate-forming) (EC 4.3.2.2), encoded by Hoch_3844 or MetaCyc_GI43_3867_MONOMER. KEGG R01083.
- H2O + ATP + L-glutamine zwitterion + L-aspartate(1-) <-> H(+) + diphosphate(3-) + AMP + L-asparagine zwitterion + L-glutamate in the intracellular. L-aspartate:L-glutamine amido-ligase (AMP-forming) (EC 6.3.5.4), encoded by Hoch_5687 or Hoch_1778 or Hoch_6713 or Hoch_6714 or MetaCyc_GI43_1439_MONOMER or MetaCyc_GI43_3861_MONOMER or MetaCyc_GI43_5733_MONOMER or MetaCyc_GI43_5732_MONOMER. KEGG R00578.
- NH4(+) + L-aspartate(1-) <-> L-asparagine zwitterion + H2O in the intracellular. L-Asparagine amidohydrolase (EC 3.5.1.1, 3.5.1.38, 3.5.5.4), encoded by Hoch_1778 or Hoch_5687. KEGG R00485.
- H(+) + diphosphate(3-) + AMP + L-asparagine zwitterion <-> NH4(+) + ATP + L-aspartate(1-) in the intracellular. L-aspartate:ammonia ligase (AMP-forming) (EC 6.3.1.1, 6.3.5.4), encoded by Hoch_1778 or Hoch_5687 or MetaCyc_GI43_1439_MONOMER or MetaCyc_GI43_3861_MONOMER or MetaCyc_GI43_5733_MONOMER or MetaCyc_GI43_5732_MONOMER. KEGG R00483.
- H2O + dioxygen + L-aspartate(1-) <-> NH4(+) + hydrogen peroxide + oxaloacetate in the intracellular. L-Aspartic acid:oxygen oxidoreductase (deaminating) (EC 1.4.3.15, 1.4.3.16, 1.4.3.2), encoded by Hoch_4514. KEGG R00357.
- H2O + L-alanine zwitterion + NAD(+) <-> H(+) + NADH(2-) + NH4(+) + pyruvate in the intracellular. L-Alanine:NAD+ oxidoreductase (deaminating) (EC 1.4.1.1), encoded by Hoch_5339 or Hoch_1789 or MetaCyc_GI43_5381_MONOMER. KEGG R00396.
- 2 H(+) + NADH(2-) + succinate(2-) <-> 4-oxobutanoate + H2O + NAD(+) in the intracellular. Succinate-semialdehyde:NAD+ oxidoreductase (EC 1.2.1.16, 1.2.1.24), encoded by Hoch_2695. KEGG R00713.
- H(+) + NADH(2-) + 2-oxoglutarate + L-glutamine zwitterion <-> NAD(+) + 2 L-glutamate in the intracellular. L-glutamate:NAD+ oxidoreductase (transaminating) (EC 1.4.1.14), encoded by Hoch_6713 or Hoch_6714 or Hoch_0109 or Hoch_2255 or Hoch_4067 or Hoch_4376 or Hoch_4968 or Hoch_5530 or Hoch_5687. KEGG R00093.
- oxaloacetate + L-glutamate <-> 2-oxoglutarate + L-aspartate(1-) in the intracellular. L-Aspartate:2-oxoglutarate aminotransferase (EC 2.6.1.1), encoded by Hoch_4968 or Hoch_5530 or MetaCyc_GI43_5006_MONOMER. KEGG R00355.
- H(+) + 2-oxoglutarate + L-glutamine zwitterion + NADPH <-> NADP(+) + 2 L-glutamate in the intracellular. L-Glutamate:NADP+ oxidoreductase (transaminating) (EC 1.4.1.13), encoded by Hoch_6713 or Hoch_6714 or Hoch_0109 or Hoch_2255 or Hoch_4067 or Hoch_4376 or Hoch_4968 or Hoch_5530 or Hoch_5687. KEGG R00114.
- H2O + NAD(+) + L-glutamate <-> H(+) + NADH(2-) + NH4(+) + 2-oxoglutarate in the intracellular. L-glutamate:NAD+ oxidoreductase (deaminating) (EC 1.4.1.2, 1.4.1.3, 1.4.1.4), encoded by Hoch_4376 or Hoch_2255 or Hoch_4067 or Hoch_0109 or Hoch_4968 or Hoch_5530 or Hoch_6713 or Hoch_6714. KEGG R00243.
- H2O + NADP(+) + L-glutamate <-> H(+) + NH4(+) + 2-oxoglutarate + NADPH in the intracellular. L-Glutamate:NADP+ oxidoreductase (deaminating) (EC 1.4.1.13, 1.4.1.2, 1.4.1.3, 1.4.1.4), encoded by Hoch_2255 or Hoch_4067 or Hoch_0109 or Hoch_4376 or Hoch_4968 or Hoch_5530 or Hoch_6713 or Hoch_6714 or MetaCyc_GI43_110_MONOMER. KEGG R00248.
- 4-oxobutanoate + L-glutamate <-> 4-aminobutanoate + 2-oxoglutarate in the intracellular. 4-aminobutanoate:2-oxoglutarate aminotransferase (EC 2.6.1.19), encoded by Hoch_0564. KEGG R01648.
- H(+) + L-glutamate <-> CO(2) + 4-aminobutanoate in the intracellular. L-glutamate 1-carboxy-lyase (4-aminobutanoate-forming) (EC 4.1.1.15, 4.1.1.19), encoded by Hoch_6749. KEGG R00261.
- 4-oxobutanoate + L-alanine zwitterion <-> 4-aminobutanoate + pyruvate in the intracellular. 4-aminobutyrate transaminase (pyruvate dependent) (EC 2.6.1.-, 2.6.1.96), encoded by Hoch_0564. KEGG R10178.
- pyruvate + glycine <-> L-alanine zwitterion + glyoxylate in the intracellular. L-Alanine:glyoxylate aminotransferase (EC 2.6.1.44), encoded by Hoch_1789 or Hoch_5339. KEGG R00369.
- pyruvate + L-glutamate <-> 2-oxoglutarate + L-alanine zwitterion in the intracellular. L-Alanine:2-oxoglutarate aminotransferase (EC 2.6.1.2), encoded by Hoch_1789 or Hoch_5339 or Hoch_4968 or Hoch_5530. KEGG R00258.
- pyruvate + L-aspartate(1-) <-> L-alanine zwitterion + oxaloacetate in the intracellular. L-alanine:oxaloacetate aminotransferase (EC 2.6.1.12), encoded by Hoch_1789 or Hoch_5339. KEGG R00400.
- 3 H(+) + carbamoyl phosphate(2-) + 2 ADP + phosphate <-> CO(2) + NH4(+) + H2O + 2 ATP in the intracellular. Carbon-dioxide:ammonia ligase (ADP-forming,carbamate-phosphorylating) (EC 6.3.4.16), encoded by MetaCyc_GI43_3973_MONOMER or MetaCyc_GI43_4239_MONOMER. KEGG R00149.
- H(+) + L-glutamine zwitterion + ADP + phosphate <-> NH4(+) + ATP + L-glutamate in the intracellular. L-Glutamate:ammonia ligase (ADP-forming) (EC 6.3.1.2), encoded by Hoch_4024 or Hoch_4575 or MetaCyc_GI43_4612_MONOMER. KEGG R00253.
- 2 H2O + (S)-1-pyrroline-5-carboxylate + NAD(+) <-> H(+) + NADH(2-) + L-glutamate in the intracellular. (S)-1-pyrroline-5-carboxylate:NAD+ oxidoreductase (EC 1.5.1.-, 1.5.1.12), encoded by Hoch_0264. KEGG R00707.
- 2 H2O + (S)-1-pyrroline-5-carboxylate + NADP(+) <-> H(+) + NADPH + L-glutamate in the intracellular. (S)-1-pyrroline-5-carboxylate:NADP+ oxidoreductase (EC 1.5.1.12), encoded by Hoch_0264 or MetaCyc_GI43_273_MONOMER. KEGG R00708.
- L-glutamine zwitterion + beta-D-fructofuranose 6-phosphate(2-) <-> 2-ammonio-2-deoxy-D-glucopyranose 6-phosphate(1-) + L-glutamate in the intracellular. L-glutamine:D-fructose-6-phosphate isomerase (deaminating) (EC 2.6.1.16), encoded by Hoch_1478 or Hoch_4463 or Hoch_5036 or MetaCyc_GI43_4496_MONOMER or MetaCyc_GI43_1490_MONOMER. KEGG R00768.
- H2O + L-glutamine zwitterion <-> NH4(+) + L-glutamate in the intracellular. L-Glutamine amidohydrolase (EC 1.4.1.13, 1.4.7.1, 3.5.1.2, 3.5.1.38, 4.3.3.6, 6.3.5.4, 6.3.5.5), encoded by Hoch_4024 or Hoch_4575 or MetaCyc_GI43_1439_MONOMER or MetaCyc_GI43_1869_MONOMER or MetaCyc_GI43_2100_MONOMER or MetaCyc_GI43_2116_MONOMER or MetaCyc_GI43_2767_MONOMER or MetaCyc_GI43_3861_MONOMER or MetaCyc_GI43_3973_MONOMER or MetaCyc_GI43_4239_MONOMER or MetaCyc_GI43_5733_MONOMER or MetaCyc_GI43_5732_MONOMER or MetaCyc_GI43_6762_MONOMER. KEGG R00256.
- 2 H(+) + succinate(2-) + NADPH <-> 4-oxobutanoate + H2O + NADP(+) in the intracellular. Succinate-semialdehyde:NADP+ oxidoreductase (EC 1.2.1.16, 1.2.1.79), encoded by Hoch_2695 or MetaCyc_GI43_4403_MONOMER. KEGG R00714.
- H(+) + diphosphate(3-) + AMP + (N(omega)-L-arginino)succinate(1-) <-> L-citrulline zwitterion + ATP + L-aspartate(1-) in the intracellular. L-Citrulline:L-aspartate ligase (AMP-forming) (EC 6.3.4.5), encoded by Hoch_0390 or MetaCyc_GI43_400_MONOMER. KEGG R01954.
- H2O + N-acetyl-L-aspartate(2-) <-> acetate + L-aspartate(1-) in the intracellular. N-Acetyl-L-aspartate amidohydrolase (EC 3.5.1.15), encoded by MetaCyc_GI43_1810_MONOMER. KEGG R00488.
- L-argininium(1+) + fumarate(2-) <-> (N(omega)-L-arginino)succinate(1-) in the intracellular. 2-(Nomega-L-arginino)succinate arginine-lyase (fumarate-forming) (EC 4.3.2.1), encoded by Hoch_5512 or MetaCyc_GI43_5555_MONOMER. KEGG R01086.